L-valine degradation in Coffea canephora

Class: Amino-acid degradation. Proteins placed by automatic annotation (unreviewed entries).

Member: 3-hydroxyisobutyrate dehydrogenase (EC 1.1.1.31). Genes: GSCOC_T00003766001 (A0A068V9T4)
  3-hydroxy-2-methylpropanoate + NAD(+) = 2-methyl-3-oxopropanoate + NADH + H(+) [RHEA:17681]
